L-cysteine biosynthesis in Rhodobacter maris

Class: Amino-acid biosynthesis. Proteins placed by automatic annotation (unreviewed entries).

Sub-pathway: L-cysteine from L-serine
Step 1 of 2: serine O-acetyltransferase (EC 2.3.1.30). Genes: SAMN05877831_10645 (A0A285SK36)
  L-serine + acetyl-CoA = O-acetyl-L-serine + CoA [RHEA:24560]
Step 2 of 2: cysteine synthase (EC 2.5.1.47). Genes: SAMN05877831_106112 (A0A285SJL6)
  O-acetyl-L-serine + hydrogen sulfide = L-cysteine + acetate [RHEA:14829]
